S-adenosyl-L-methionine biosynthesis in Dissulfurispira thermophila

Class: Amino-acid biosynthesis. Proteins placed by automatic annotation (unreviewed entries).

Sub-pathway: S-adenosyl-L-methionine from L-methionine
Step 1 of 1: methionine adenosyltransferase (EC 2.5.1.6). Genes: metK (JZK55_22860, A0A7G1H3H7)
  L-methionine + ATP + H2O = S-adenosyl-L-methionine + phosphate + diphosphate [RHEA:21080]
